One subsystem of EMBL GEMs Leptospira alexanderi serovar Manhao 3 str L 60, a genome-scale metabolic model of Leptospira alexanderi serovar Manhao 3 str L 60: 3 reactions and 2 genes.
The model file names no subsystems; reactions are grouped by the subsystem or pathway that their identifiers have in BiGG, VMH, KEGG or MetaCyc, so a group may be only a fragment of its pathway.

reaction | equation | compartment | EC | gene rule | PMID
L-glutamate ferredoxin oxidoreductase | 2-Oxoglutarate + L-Glutamine + 2 H+ + 2 Reduced ferredoxin -> 2 L-Glutamate + 2 Oxidized ferredoxin | cytosol | 1.4.7.1 | WP_020985051.1 | -
Carboxylic acid dissociation | CO2 + H2O <-> Carbonic acid | cytosol | - | WP_020985052.1 | -
Nitrite Reductase (Ubiquinole-8, periplasm) | 3 Ubiquinol-8 [cytosol] + 2 H+ [periplasm] + Nitrite [periplasm] -> 3 Ubiquinone-8 [cytosol] + 2 H2O [periplasm] + Ammonium [periplasm] | several | - | - | -

Subsystem: Nitrogen metabolism